A KEGG organism pathway
Organism: Eggerthella guodeyinii (Prokaryotes > Bacteria > Actinomycetota > Eggerthella)
Derived from the reference map by orthology, which does not show that the pathway is active here.

Genes
  htpG (GS424_001095): molecular chaperone HtpG [K04079]
  GS424_006985: tRNA-Ile [K14230]
  GS424_012100: tRNA-Met [K14230]
  GS424_016980: tRNA-Met [K14230]
  dnaK (GS424_001665): molecular chaperone DnaK [K04043]
  dnaK (GS424_017615): molecular chaperone DnaK [K04043]
  groL (GS424_016295): chaperonin GroEL [K04077; EC 5.6.1.7]

Name of this pathway: Integrated stress response (ISR) signaling pathway - Eggerthella guodeyinii
KEGG pathway egd04156
Class: Cellular Processes > Cell growth and death
